Protoporphyrin-IX biosynthesis in Rodentibacter genomosp. 2

Class: Porphyrin-containing compound metabolism. Proteins placed by automatic annotation (unreviewed entries).

Sub-pathway: 5-aminolevulinate from L-glutamyl-tRNA(Glu)
Step 1 of 2: glutamyl-tRNA reductase (EC 1.2.1.70). Genes: hemA (BKK55_09150, A0A1V3JCT9)
  (S)-4-amino-5-oxopentanoate + tRNA(Glu) + NADP(+) = L-glutamyl-tRNA(Glu) + NADPH + H(+) [RHEA:12344]
Step 2 of 2: glutamate-1-semialdehyde 2,1-aminomutase (EC 5.4.3.8). Genes: hemL (BKK55_05675, A0A1V3JJ75)
  (S)-4-amino-5-oxopentanoate = 5-aminolevulinate [RHEA:14265]

Sub-pathway: coproporphyrinogen-III from 5-aminolevulinate
Step 1 of 4: porphobilinogen synthase (EC 4.2.1.24). Genes: BKK55_08595 (A0A1V3JDG5)
  2 5-aminolevulinate = porphobilinogen + 2 H2O + H(+) [RHEA:24064]
Step 2 of 4: hydroxymethylbilane synthase (EC 2.5.1.61). Genes: hemC (BKK55_11180, A0A1V3JAI9)
  4 porphobilinogen + H2O = hydroxymethylbilane + 4 NH4(+) [RHEA:13185]
Step 3 of 4: uroporphyrinogen-III synthase (EC 4.2.1.75). Genes: BKK55_11185 (A0A1V3JBF7)
  hydroxymethylbilane = uroporphyrinogen III + H2O [RHEA:18965]
Step 4 of 4: uroporphyrinogen decarboxylase (EC 4.1.1.37). Genes: hemE (BKK55_02370, A0A1V3JQC7)
  uroporphyrinogen III + 4 H(+) = coproporphyrinogen III + 4 CO2 [RHEA:19865]

Sub-pathway: protoporphyrinogen-IX from coproporphyrinogen-III (AdoMet route)
Step 1 of 1: coproporphyrinogen dehydrogenase (EC 1.3.98.3). Genes: BKK55_00500 (A0A1V3JSG5)
  coproporphyrinogen III + 2 S-adenosyl-L-methionine = protoporphyrinogen IX + 2 5'-deoxyadenosine + 2 L-methionine + 2 CO2 [RHEA:15425]
